MapMan bin: RNA biosynthesis > organelle machinery > RNA polymerase activities > nuclear-encoded organellar RNA polymerase (NEP)
Species: Selaginella moellendorffii
Database: MapMan bin assignment (PLAZA 5.0)
Identifier: 15.6.1.1
Parent bin: RNA biosynthesis > organelle machinery > RNA polymerase activities

Genes assigned to this bin (1):
- SMO347G0092
